A KEGG organism pathway
Organism: Microbulbifer sp. THAF38 (Prokaryotes > Bacteria > other Gammaproteobacteria > Microbulbifer)
Projected from a reference pathway through KEGG orthologs, so not all of it need apply to this organism.

## Reactions
* Daidzin => Daidzein. Daidzin + H2O <=> Daidzein + beta-D-Glucose (R13051, EC 3.2.1.21). Catalysed by beta-glucosidase: bglX (FIU95_14910).
* Genistin => Genistein. Genistin + H2O <=> Genistein + beta-D-Glucose (R13052, EC 3.2.1.21). Catalysed by beta-glucosidase: bglX.
* Isoquercitrin => Quercetin. Isoquercitrin + H2O <=> Quercetin + beta-D-Glucose (R13065, EC 3.2.1.21). Catalysed by beta-glucosidase: bglX.
* Naringenin 7-O-beta-D-glucoside => Naringenin. Naringenin 7-O-beta-D-glucoside + H2O <=> Naringenin + beta-D-Glucose (R13081, EC 3.2.1.21). Catalysed by beta-glucosidase: bglX.

This pathway is Degradation of flavonoids - Microbulbifer sp. THAF38.
KEGG pathway mict00946
Class: Metabolism > Biosynthesis of other secondary metabolites

Flavonoids are polyphenolic compounds with the C6-C3-C6 skeleton structure. Natural flavonoids, including their O-glycoside and C-glycoside forms, are synthesized as plant secondary metabolites and thus ubiquitously found in foods of plant origin. Because of the potential health benefits of dietary flavonoids, there has been much interest in characterizing the involvement of gut microbiome and identifying key metabolites and their interactions. For example, equol metabolized from soy products is known to have estrogenic activity.
